463014.3 (emmamglass/ProbioticsAndWomensHealth): Lysine degradation
Organism: Bordetella flabilis
3 reactions and 11 genes.
The model file names no subsystems; reactions are grouped by the subsystem or pathway that their identifiers have in BiGG, VMH, KEGG or MetaCyc, so a group may be only a fragment of its pathway.
Identifiers like bbm:BN115_3284 are KEGG genes, often of other species, which seem to stand in for this genome's matching genes.

reaction | equation | compartment | EC | gene rule | PMID
glutarate-semialdehyde:NAD+ oxidoreductase | 5-Oxopentanoate + H2O + NAD <-> Glutarate + NADH + 2 H+ | cytosol | 1.2.1.20 | bbm:BN115_3284 or bfz:BAU07_02555 or bfz:BAU07_20525 or bfz:BAU07_14695 or bfz:BAU07_25640 or bfz:BAU07_12345 or bfz:BAU07_01950 | -
4-Trimethylammoniobutanoate,2-oxoglutarate:oxygen oxidoreductase (3-hydroxylating) | gamma-butyrobetaine + O2 + 2-Oxoglutarate -> D-Carnitine + CO2 + Succinate | cytosol | 1.14.11.1 | kal:KALB_3391 or haf:C8233_10025 or haf:C8233_03150 | -
D-Lysine:2-oxocarboxylate aminotransferase | D-Lysine + 2-Oxo acid <-> 2-Oxo-6-aminocaproate + D-Amino acid | cytosol | 2.6.1.21 | bfz:BAU07_24770 | -